Organism: Rohdeia mirabilis. Proteins placed by automatic annotation (unreviewed entries).

Sub-pathway: chorismate from D-erythrose 4-phosphate and phosphoenolpyruvate
Step 5 of 7: shikimate kinase (EC 2.7.1.71). Genes: aroK (Pla163_23780, A0A518D1B2)
  shikimate + ATP = 3-phosphoshikimate + ADP + H(+) [RHEA:13121]
Step 6 of 7: 3-phosphoshikimate 1-carboxyvinyltransferase (EC 2.5.1.19); shikimate kinase (EC 2.7.1.71). Genes: aroA (Pla163_14870, A0A518CYR7)
  3-phosphoshikimate + phosphoenolpyruvate = 5-O-(1-carboxyvinyl)-3-phosphoshikimate + phosphate [RHEA:21256]
  shikimate + ATP = 3-phosphoshikimate + ADP + H(+) [RHEA:13121]
Step 7 of 7: chorismate synthase (EC 4.2.3.5). Genes: aroC (Pla163_29560, A0A518D2Y7)
  5-O-(1-carboxyvinyl)-3-phosphoshikimate = chorismate + phosphate [RHEA:21020]

Pathway: chorismate biosynthesis (metabolic intermediate biosynthesis) in Rohdeia mirabilis.
